Isoleucine, leucine, valine biosynthesis in Marivivens LCG002

Genome GCF_030264275.1 (Alphaproteobacteria); 11 of 11 orthologous groups present.

- IlvA, Threonine deaminase (COG1171; EC 4.3.1.19): QQG91_RS06305 (WP_285772119.1, 344 aa)
  L-threonine = 2-oxobutanoate + NH4(+)
- IlvB, Acetolactate synthase large subunit (COG0028; EC 2.2.1.6): QQG91_RS00685 (WP_285771064.1, 548 aa), QQG91_RS07365 (WP_285769579.1, 580 aa)
  2 pyruvate + H(+) = (2S)-2-acetolactate + CO2
- IlvH, Acetolactate synthase small subunit (COG0440; EC 2.2.1.6): QQG91_RS07370 (WP_285769580.1, 187 aa)
  2 pyruvate + H(+) = (2S)-2-acetolactate + CO2
- IlvC, Ketol-acid reductoisomerase (COG0059; EC 1.1.1.86): QQG91_RS09375 (WP_285769963.1, 340 aa)
  (1) (2R)-2,3-dihydroxy-3-methylbutanoate + NADP(+) = (2S)-2-acetolactate + NADPH + H(+). (2) (2R,3R)-2,3-dihydroxy-3-methylpentanoate + NADP(+) = (S)-2-ethyl-2-hydroxy-3-oxobutanoate + NADPH + H(+)
- IlvD, Dihydroxyacid dehydratase (COG0129; EC 4.2.1.9): QQG91_RS03620 (WP_285771620.1, 583 aa), QQG91_RS07285 (WP_285769564.1, 601 aa), QQG91_RS12090 (WP_285770479.1, 593 aa), QQG91_RS12275 (WP_285770515.1, 611 aa), QQG91_RS14955 (WP_285772546.1, 580 aa)
  (2R)-2,3-dihydroxy-3-methylbutanoate = 3-methyl-2-oxobutanoate + H2O
- LeuA, Isopropylmalate synthase (COG0119; EC 2.3.3.13): QQG91_RS02425 (WP_285771393.1, 518 aa), QQG91_RS05935 (WP_285772049.1, 541 aa)
  3-methyl-2-oxobutanoate + acetyl-CoA + H2O = (2S)-2-isopropylmalate + CoA + H(+)
- LeuC, 3-isopropylmalate dehydratase large subunit (COG0065; EC 4.2.1.33): QQG91_RS00465 (WP_285771021.1, 468 aa)
  (2R,3S)-3-isopropylmalate = (2S)-2-isopropylmalate
- LeuD, 3-isopropylmalate dehydratase small subunit (COG0066; EC 4.2.1.33): QQG91_RS00460 (WP_285771020.1, 201 aa)
  (2R,3S)-3-isopropylmalate = (2S)-2-isopropylmalate
- IlvE, Branched-chain amino acid aminotransferase (COG0115; EC 2.6.1.42): QQG91_RS02720 (WP_285771448.1, 214 aa), QQG91_RS05275 (WP_285771925.1, 299 aa), QQG91_RS12755 (WP_285770605.1, 287 aa), QQG91_RS13735 (WP_285770782.1, 289 aa)
  L-leucine + 2-oxoglutarate = 4-methyl-2-oxopentanoate + L-glutamate
- AspB, Alanine aminotransferase (COG0436; EC 2.6.1.2): QQG91_RS05000 (WP_285771874.1, 382 aa), QQG91_RS05625 (WP_285771991.1, 390 aa), QQG91_RS09785 (WP_285770043.1, 400 aa), QQG91_RS13395 (WP_285770717.1, 392 aa)
  L-alanine + 2-oxoglutarate = pyruvate + L-glutamate
- TyrB, Aromatic amino acid transferase (COG1448; EC 2.6.1.57): QQG91_RS00635 (WP_285771054.1, 394 aa)
  an aromatic L-alpha-amino acid + 2-oxoglutarate = an aromatic oxo-acid + L-glutamate
